# Cellular respiration > oxidative phosphorylation > NADH dehydrogenase complex > non-core modules > beta subcomplex > component NDUFB2/AGGG

Organism: Spirodela polyrhiza
Source: MapMan bin assignment (MapMan store resource 545)

Genes assigned to this bin (1):
- spipo4g0099600

Identifier: 2.4.1.4.2.2
Parent bin: Cellular respiration > oxidative phosphorylation > NADH dehydrogenase complex > non-core modules > beta subcomplex
